CTP biosynthesis via salvage pathway in Borreliella bissettiae DN127

Class: Pyrimidine metabolism. Proteins placed by automatic annotation (unreviewed entries).

Sub-pathway: CTP from cytidine
Step 1 of 3: uridine/cytidine kinase (EC 2.7.1.48). Genes: udk (BbiDN127_0015, G0AKH9)
  uridine + ATP = UMP + ADP + H(+) [RHEA:16825]
  cytidine + ATP = CMP + ADP + H(+) [RHEA:24674]
